Organism: Paenibacillus selenitireducens. Proteins placed by automatic annotation (unreviewed entries).

Sub-pathway: D-glyceraldehyde 3-phosphate and acetaldehyde from 2-deoxy-alpha-D-ribose 1-phosphate
Step 2 of 2: deoxyribose-phosphate aldolase (EC 4.1.2.4). Genes: deoC (BVG16_10970, A0A1T2XFD3)
  2-deoxy-D-ribose 5-phosphate = D-glyceraldehyde 3-phosphate + acetaldehyde [RHEA:12821]

Pathway: 2-deoxy-D-ribose 1-phosphate degradation (carbohydrate degradation) in Paenibacillus selenitireducens.
